DNA damage response > DNA damage sensing and signalling > DNA damage checkpoint activation > checkpoint activation factor (MEI1)
Eucalyptus grandis, MapMan bin assignment (PLAZA 5.0)

Identifier: 14.1.3.4
Parent bin: DNA damage response > DNA damage sensing and signalling > DNA damage checkpoint activation

Genes assigned to this bin (2):
- Eucgr.B02095
- Eucgr.F03843
